DNA damage response > DNA damage sensing and signalling > DNA damage checkpoint activation > 9-1-1 DNA damage sensor complex > component RAD1-LIKE
Coffea canephora, MapMan bin assignment (PLAZA 5.0)

Identifier: 14.1.3.2.2
Parent bin: DNA damage response > DNA damage sensing and signalling > DNA damage checkpoint activation > 9-1-1 DNA damage sensor complex

Genes assigned to this bin (1):
- Cc08_g03190
